methylsalicylate degradation

Organism: Camptotheca acuminata
Source: CacuminataCyc enzyme list, placed on PMN pathways by enzyme name (computationally predicted pathway/genome database)

Identifier: PWY18C3-24
Pathway class: Metabolic Clusters; Phenylpropanoid Derivative Degradation
Linked pathways: methylsalicylate -> methylsalicylate biosynthesis
Expected taxonomic range: Magnoliopsida
Expected taxonomic range: Magnoliopsida
References: PMID 2088175, 11459065, 7858199, 17746925, 9489012, 12297650, 18631626, 8758979, 8624439, 17108957, 15337097, 17834449, 12837250, 22785561, 22699612, 19820324, 21535470, 25584724, 27303403, 20687805, 19131332, 17916738, 14673096, 12223676, 15668381, 20621100

Summary (from the reference record of this pathway):
The conversion of methylsalicylate to salicylate is part of the systemic acquired resistance (SAR) in plants. Plant defense is based on the interaction between pathogen and host on the molecular level, often referred to as gene-for-gene interaction [PMID 2088175] which elicits a response such as ion flux changes, increased production of reactive oxygen species (ROS) or the release/production of salicylate, nitric oxide and increased expression of pathogen related (PR) genes [PMID 11459065]. The hydroxybenzoate salicylate has been recognized as a stress hormone that functions as a signal in the SAR pathway in plants [PMID 7858199]. It has been proposed to be involved in the activation of plant defensive actions at both the infection as well as distal, uninfected sites, hence acting systemically. Plants attacked by pathogens often accumulate high amounts of salicylate [PMID 17746925]. Salicylate can be metabolized in plants in various ways and may occur as a methylated [PMID 9489012] (see methylsalicylate biosynthesis) or glucose conjugated compound [PMID 12297650] (compare also with phenylpropanoid volatiles glycoconjugation (tomato)). The expression of pathogen related (PR) genes in tobacco when infected with the tobacco mosaic virus (TMV) is similar to PR gene expressions after treatment with exogenous salicylate [PMID 18631626]. At the same time levels of methylsalicylate rise up in response to pathogen invasion. Aside from pathogen infections systemic acquired resistance (SAR) has been reported to be induced by a number of chemicals such as the above mentioned salicylate but also the synthetic compound acibenzolar-S-methyl [PMID 8758979] and at least for local resistance 2,2,2,2'-tetra-fluoroacetophenone [PMID 20687805, 19131332]. The former is widely used in agriculture because of its low toxicological impact on plants compared to commercially used pesticides [PMID 8624439]. The plant immune system is fine-tuned to attacks of pathogens and may respond directly or indirectly in various ways, for instance in form of a hypersensitive response (HR) [PMID 17108957]. There are still many open questions regarding the SAR immune response in plants but a clearer picture of the process has been obtained over the last years (reviewed in [PMID 7858199]). Although salicylate has been reported to be involved in many developmental processes in plants including thermogenesis [PMID 17834449] and stresses of biotic or abiotic nature the main focus of research was upon its role in plant immune responses and respective signaling pathways. The mechanism through which salicylate operates in the SAR immune response appears to be via methylsalicylate, which functions as a mobile signal in the phloem [PMID 17916738] and is re-converted to salicylate at the target issues by the action of the methylsalicylate esterase. The released salicylate then initiates the SAR response and induces the expression of NPR genes [PMID 15337097]. The latter, particularly NPR1 might be induced via redox changes [PMID 12837250] and has also been shown to interact with other NPR genes [PMID 22785561, 22699612]. However, not all immune responses in plants are upregulated in the same way. Some defense related pathways are responsive to salicylate but independent of NPR1 [PMID 19820324, 21535470]. Consequently, salicylate may not act as an receptor in the traditional sense but through many targets in various developmental processes related to biochemistry, physiology and pathology in plants and animals ([PMID 14673096, 25584724] and summarized in [PMID 27303403]). The purified methylsalicylate esterase from Nicotiana tabacum (SABP2) [PMID 12223676] was studied with respect to local and systemic resistance against the tobacco mosaic virus (TMV) [PMID 14673096]. Biochemical and structural research of the protein revealed the high affinity towards salicylate which allows the regulation of the enzyme at distal, unaffected tissues. The catalytic triad characteristic for the α/β hydrolase superfamily (Ser-81, His-238, and Asp-210) was present in SABP2 with Ser-81 being determined as essential for esterase activity [PMID 15668381]. The SABP2 encoded protein was shown to also catalyze the conversion of acibenzolar-S-methyl to acibenzolar. Interestingly, SABP2 silenced plants treated with acibenzolar-S-methyl (ASM) were unable to induce the expression of pathogenesis related (PR) genes, especially PR-1 whereas the same plants treated with the esterase product, i.e. acibenzolar elicit a SAR response. This indicates that the SABP2 encoded methylsalicylate esterase does not act as receptor in the SAR immune response but rather as a biochemical mediator in the SAR signaling pathway [PMID 20621100]. In contrast to tobacco which has very low concentrations of salicylate in non-induced tissues, potato (Solanum tuberosum) contains naturally rather high amounts of salicylate. Nevertheless, the methylsalicyl esterase (MES1) characterized from potato exhibited not only comparable biochemical properties but also, via its catalyzed reaction to form salicylate from methylsalicylate, elicited corresponding immune responses in this plant. In general, silencing of MES1 in Solanum tuberosum resulted in a different SAR, increased the level of methylsalicylate at induced leaves under concurrent decreased levels of salicylate at distal, untreated tissues and diminished the expression of pathogen-related (PR) genes, e.g. PR-1 [PMID 20687805].

Steps:
1. methylsalicylate + H2O => H+ + salicylate + methanol (EC 3.1.1.1; RXNQT-4366)
   enzyme: methylsalicylate esterase, encoded by CACGENE17555
2. acibenzolar-S-methyl + H2O => acibenzolar + methanol (EC 3.1.1.1; RXN18C3-61)
   no enzyme is linked to this step in the database

Genes (1): CACGENE17555
